Organism: Lactuca sativa
Source: MapMan bin assignment (PLAZA 5.0)

Genes assigned to this bin (1):
- Lsat_1_v5_gn_9_97121

MapMan bin: Protein biosynthesis > ribosome biogenesis > large ribosomal subunit (LSU) > LSU processome > pre-60S ribosomal subunit nuclear assembly > regulatory GTPase (NUG2)
Identifier: 17.1.2.2.1.15
Parent bin: Protein biosynthesis > ribosome biogenesis > large ribosomal subunit (LSU) > LSU processome > pre-60S ribosomal subunit nuclear assembly
